# Glycerolipid metabolism - Metamycoplasma arthritidis
KEGG pathway mat00561
Organism: Metamycoplasma arthritidis (Prokaryotes > Bacteria > Mycoplasmatota > Metamycoplasma)
Genes are placed on KEGG's reference pathway by orthology. The organism may not use every step.
Class: Metabolism > Lipid metabolism

## Reactions
* 1-Acyl-sn-glycerol 3-phosphate => Phosphatidate. Phosphatidate + CoA <=> 1-Acyl-sn-glycerol 3-phosphate + Acyl-CoA (R02241, EC 2.3.1.51). Catalysed by 1-acyl-sn-glycerol-3-phosphate acyltransferase: plsC (MARTH_orf009).
* Acyl phosphate + sn-Glycerol 3-phosphate => 1-Acyl-sn-glycerol 3-phosphate. Acyl phosphate + sn-Glycerol 3-phosphate <=> 1-Acyl-sn-glycerol 3-phosphate + Orthophosphate (R12241, EC 2.3.1.275). Catalysed by acyl phosphate:glycerol-3-phosphate acyltransferase: MARTH_orf866.
* Acyl-[acyl-carrier protein] => Acyl phosphate. Acyl-[acyl-carrier protein] + Orthophosphate <=> Acyl phosphate + Acyl-carrier protein (R12240, EC 2.3.1.274). Catalysed by phosphate acyltransferase: plsX (MARTH_orf740).
